Oxidative Phosphorylation in Marivirga tractuosa DSM 4126
Subsystem of EMBL GEMs Marivirga tractuosa DSM 4126, a genome-scale metabolic model of Marivirga tractuosa DSM 4126. It holds 8 reactions and 10 genes.
The model file names no subsystems; reactions are grouped by the subsystem or pathway that their identifiers have in BiGG, VMH, KEGG or MetaCyc, so a group may be only a fragment of its pathway.

1. Glucose dehydrogenase (ubiquinone-8 as acceptor) (periplasm)
   Ubiquinone-8 [cytosol] + D-Glucose [periplasm] + H2O [periplasm] → Ubiquinol-8 [cytosol] + D-Gluconate [periplasm] + H+ [periplasm]
   Genes: WP_013454647.1

2. NADH dehydrogenase (menaquinone-8 & 0 protons)
   H+ + Menaquinone 8 + NADH → Menaquinol 8 + NAD+  (cytosol)
   Genes: WP_013454669.1

3. NADH dehydrogenase (ubiquinone-8 )
   H+ + NADH + Ubiquinone-8 → NAD+ + Ubiquinol-8  (cytosol)
   Genes: WP_013454669.1

4. NADPH Quinone Reductase (Ubiquinone-8)
   H+ + NADPH + Ubiquinone-8 → NADP+ + Ubiquinol-8  (cytosol)
   Genes: WP_013452630.1

5. QRr
   H+ + NADPH + Ubiquinone → NADP+ + Ubiquinol  (cytosol)
   Genes: WP_013454427.1

6. Thioredoxin reductase (NADPH), EC 1.8.1.9
   H+ + NADPH + Oxidized thioredoxin → NADP+ + Reduced thioredoxin  (cytosol)
   Genes: WP_013452379.1 or WP_013452722.1 or WP_013453433.1 or WP_013454909.1 or (WP_013452379.1 and WP_013452722.1) or (WP_013452379.1 and WP_013453673.1) or (WP_013452379.1 and WP_013454665.1)

7. Dimethyl sulfoxide reductase (Demethylmenaquinol 8)
   2-Demethylmenaquinol 8 [cytosol] + Dimethyl sulfoxide [extracellular space] → 2-Demethylmenaquinone 8 [cytosol] + Dimethyl sulfide [extracellular space] + H2O [extracellular space]

8. NADH dehydrogenase (demethylmenaquinone-8 & 0 protons)
   2-Demethylmenaquinone 8 + H+ + NADH → 2-Demethylmenaquinol 8 + NAD+  (cytosol)
   Genes: WP_013454669.1